EMBL GEMs Clostridium tetani E88 Massachusetts substr E88, a genome-scale metabolic model of Clostridium tetani E88 Massachusetts substr E88: subsystems with one or two reactions
The model file names no subsystems; reactions are grouped by the subsystem or pathway that their identifiers have in BiGG, VMH, KEGG or MetaCyc, so a group may be only a fragment of its pathway.

Benzoate degradation
1. 3-oxoadipyl-CoA thiolase, EC 2.3.1.174
   CoA + 3-Oxoadipyl-CoA => Acetyl-CoA + Succinyl-CoA  (cytosol)
   Genes: CTC_RS01550 [WP_011098625_1]

Aminosugars metabolism
1. Phosphoacetylglucosamine mutase, EC 5.4.2.3
   N-Acetyl-D-glucosamine 6-phosphate <=> N-Acetyl-D-glucosamine 1-phosphate  (cytosol)

Fatty Acid Degradation
1. Acyl-CoA dehydrogenase (butanoyl-CoA), EC 1.3.99.2
   Crotonoyl-CoA + H+ + NADH => Butanoyl-CoA + NAD+  (cytosol)
   Genes: CTC_RS03540 [WP_011098979_1] or CTC_RS14510 [WP_011099608_1] or CTC_RS10670 [WP_035109098_1]
2. Acyl-CoA dehydrogenase (hexanoyl-CoA), EC 1.3.1.44
   H+ + Trans-Hex-2-enoyl-CoA + NADH => Hexanoyl-CoA (n-C6:0CoA) + NAD+  (cytosol)
   Genes: CTC_RS03540 [WP_011098979_1] or CTC_RS14510 [WP_011099608_1]

Thiamine metabolism
1. 4 amino 5 hydroxymethyl 2 methylpyrimidine synthetase
   5-amino-1-(5-phospho-D-ribosyl)imidazole + 2 H+ => 4-Amino-5-hydroxymethyl-2-methylpyrimidine + Glycolaldehyde + Phosphate  (cytosol)
   Genes: thiC [WP_011099090_1]

IMP Biosynthesis
1. Phosphoribosylaminoimidazole carboxylase, EC 4.1.1.21
   5-amino-1-(5-phospho-D-ribosyl)imidazole + CO2 <=> 5-amino-1-(5-phospho-D-ribosyl)imidazole-4-carboxylate + H+  (cytosol)
   Genes: purE [WP_011100133_1]

beta-Alanine metabolism
1. B alanine pyruvate aminotransferase, EC 2.6.1.18
   Beta-Alanine + Pyruvate <=> L-Alanine + Malonate semialdehyde  (cytosol)

ATP-driven transport
1. L-arginine transport via ABC system, EC 3.6.3.21
   ATP [cytosol] + H2O [cytosol] + L-Arginine [extracellular space] => ADP [cytosol] + L-Arginine [cytosol] + H+ [cytosol] + Phosphate [cytosol]
   Genes: CTC_RS02810 [WP_011098844_1] and CTC_RS02815 [WP_011098845_1] and WP_011100460.1

Urea cycle/amino group metabolism
1. Arginase, EC 3.5.3.1
   L-Arginine + H2O => Ornithine + Urea  (cytosol)
   Genes: rocF [WP_011099954_1]

Oxidative Phosphorylation
1. Calcium transport via ABC system, EC 3.6.3.8
   ATP [cytosol] + H2O [cytosol] + Calcium [extracellular space] => ADP [cytosol] + Calcium [cytosol] + H+ [cytosol] + Phosphate [cytosol]
   Genes: CTC_RS03295 [WP_035124442_1]
2. Thioredoxin reductase (NADPH), EC 1.8.1.9
   H+ + NADPH + Oxidized thioredoxin => NADP+ + Reduced thioredoxin  (cytosol)
   Genes: WP_011098470.1 or trxB [WP_011099102_1] or CTC_RS13105 [WP_011100673_1]

Cellulose Metabolism
1. Cellobiose phosphorylase, EC 2.4.1.20
   Phosphate + Cellobiose <=> D-Glucose 1-phosphate + D-Glucose  (cytosol)
   Genes: CTC_RS12625 [WP_078688078_1]

cyanophycin metabolism
1. Cyanophycinase
   2 H2O + Cyanophycin (multi-Larginyl-poli [L--aspartic acid]) polimer (n+2) => L-Arginine + L-Aspartate + Cyanophycin (multi-Larginyl-poli [L--aspartic acid]) polimer (n)  (cytosol)
   Genes: CTC_RS01395 [WP_035110935_1]
2. Cyanophycin sinthetase
   L-Arginine + L-Aspartate + 2 ATP + Cyanophycin (multi-Larginyl-poli [L--aspartic acid]) polimer (n) => 2 ADP + 2 H+ + 2 Phosphate + Cyanophycin (multi-Larginyl-poli [L--aspartic acid]) polimer (n+2)  (cytosol)
   Genes: cphA [WP_011098593_1]

Glycerolipid metabolism
1. Dihydroxyacetone kinase, EC 2.7.1.29
   ATP + Dihydroxyacetone => ADP + Dihydroxyacetone phosphate + H+  (cytosol)
   Genes: dhaK [WP_035109400_1] or CTC_RS04750 [WP_035110168_1]
2. D-Glyceraldehyde dehydrogenase, EC 1.2.1.3
   D-Glyceraldehyde + H2O + NAD+ => (R)-Glycerate + 2 H+ + NADH  (cytosol)
   Genes: CTC_RS12960 [WP_011100644_1]

Phenylacetyl-CoA pathway
1. 1,2-Dihydroxy-1,2-dihydrophenylacetyl-CoA Hydratase/Isomerase/Ketothiolase complex
   CoA + 2 H2O + 1,2-Dihydroxy-1,2-dihydrophenylacetyl-CoA => (3S)-3-Hydroxyadipyl-CoA + Acetyl-CoA + H+ + H2  (cytosol)

Riboflavin metabolism
1. GTP cyclohydrolase II
   GTP + 3 H2O => Formate + 2 H+ + Diphosphate + 2 5 Diamino 6 hydroxy 4 5 phosphoribosylamino pyrimidine  (cytosol)
   Genes: CTC_RS03345 [WP_035110798_1]
2. Diaminohydroxyphosphoribosylaminopyrimidine deaminase
   H+ + H2O + 2 5 Diamino 6 hydroxy 4 5 phosphoribosylamino pyrimidine => 5-Amino-6-(5'-phosphoribosylamino)uracil + Ammonium  (cytosol)
   Genes: WP_035110796.1

Pyrimidine catabolism
1. Dihydrouracil dehydrogenase (NADP), EC 1.3.1.2
   5,6-dihydrouracil + NADP+ <=> H+ + NADPH + Uracil  (cytosol)
   Genes: preA [WP_011099078_1]

Fructose and mannose metabolism
1. D Fructose 1 phosphate D glyceraldehyde 3 phosphate lyase, EC 4.1.2.13
   D-Fructose 1-phosphate <=> Dihydroxyacetone phosphate + D-Glyceraldehyde  (cytosol)
   Genes: CTC_RS02540 [WP_011098799_1]

Carbohydrates and related molecules
1. FORAMD, EC 3.5.1.49
   H2O + Formamide => Formate + Ammonium  (cytosol)

Glyoxylate Metabolism
1. Glycerate kinase, EC 2.7.1.31
   ATP + (R)-Glycerate => 3-Phospho-D-glycerate + ADP + H+  (cytosol)
   Genes: CTC_RS03500 [WP_011098971_1]

Glyoxylate and dicarboxylate metabolism
1. Glycolate oxidase, EC 1.1.3.15
   Glycolate + O2 => Glyoxylate + Hydrogen peroxide  (cytosol)
   Genes: CTC_RS04910 [WP_011099226_1]
2. Serine-glyoxilate aminotransferase, EC 2.6.1.45
   Glyoxylate + L-Serine <=> Glycine + Hydroxypyruvate  (cytosol)
   Genes: CTC_RS03470 [WP_011098965_1]

Methylglyoxal Metabolism
1. Hydroxyacylglutathione hydrolase, EC 3.1.2.6
   H2O + (R)-S-Lactoylglutathione => Reduced glutathione + H+ + D-Lactate  (cytosol)
   Genes: CTC_RS06130 [WP_011099435_1] or CTC_RS11325 [WP_011100346_1]
2. Methylglyoxal synthase, EC 4.2.3.3
   Dihydroxyacetone phosphate => Methylglyoxal + Phosphate  (cytosol)
   Genes: CTC_RS01765 [WP_011098658_1] (can also be spontaneous)

Calvin cycle/Pentose phosphate pathway
1. Glyoxalase I; Ni-dependent, EC 4.4.1.5
   (R)-S-Lactoylglutathione <=> Reduced glutathione + Methylglyoxal  (cytosol)

Nitrite metabolism
1. Hydroxylamine reductase, EC 1.7.99.1
   2 H+ + NADH + Hydroxylamine => H2O + NAD+ + Ammonium  (cytosol)
   Genes: hcp [WP_035111049_1]

Channel-type facilitator
1. Potassium transport out via proton antiport
   Potassium [cytosol] + H+ [extracellular space] => H+ [cytosol] + Potassium [extracellular space]
   Genes: CTC_RS06870 [WP_011099564_1] or mnhG [WP_035124854_1]

Murein Recycling
1. L-alanyl-gamma-L-glutamate peptidase, EC 3.4.13.18
   L-alanine-L-glutamate + H2O => L-Alanine + L-Glutamate  (cytosol)
   Genes: CTC_RS11890 [WP_035124389_1]

Photosynthesis
1. Mehler reaction, EC 1.6.3.2
   H+ + NADPH + 0.5 O2 => H2O + NADP+  (cytosol)
   Genes: CTC_RS05050 [WP_035125338_1]

Inositol Metabolism
1. Methylmalonate-semialdehyde dehydrogenase (malonic semialdehyde), EC 1.2.1.27
   CoA + Malonate semialdehyde + NAD+ => Acetyl-CoA + CO2 + NADH  (cytosol)

Sulfur metabolism
1. Metanesulfonate reductase  NADPH2, EC 1.8.2.2
   3 H2O + 3 NADP+ + Methanethiol <=> 4 H+ + Methanesulfonate + 3 NADPH  (cytosol)
2. Thiosulfate Reductase, EC 2.8.1.3
   2 Reduced glutathione + Thiosulfate <=> Oxidized glutathione + Hydrogen sulfide + Sulfite  (cytosol)

Wood Ljungadhl Pathway
1. 5,10-methylenetetrahydrofolate reductase (Ferredoxin) Electron bifurcating
   H+ + 5,10-Methylenetetrahydrofolate + 2 NADH + Ferredoxin (oxidized form 4:2) <=> 5-Methyltetrahydrofolate + 2 NAD+ + Ferredoxin (reduced form 4:2)  (cytosol)

Nicotinate and nicotinamide metabolism
1. NAPRTase, EC 2.4.2.11
   H+ + Nicotinate + 5-Phospho-alpha-D-ribose 1-diphosphate => Nicotinate D-ribonucleotide + Diphosphate  (cytosol)
   Genes: CTC_RS04945 [WP_011099232_1]

Purine metabolism
1. Nucleoside diphosphate kinase  ATPIDP, EC 2.7.4.6
   ATP + IDP => ADP + ITP  (cytosol)

Biomass and maintenance functions
1. Nucleoside-triphosphatase (ATP), EC 3.6.4.9
   ATP + H2O => ADP + H+ + Phosphate  (cytosol)
   Genes: ftsH [WP_011098523_1] or rsgA [WP_011099457_1] or dnaK [WP_011100192_1]
2. ATP maintenance requirement, EC 3.6.1.15, 3.6.1.3, 3.6.1.5
   ATP + H2O => ADP + H+ + Phosphate  (cytosol)
   Genes: none (spontaneous)

Nitrate Reduction Pathway
1. Nitrite Reductase (hydroxylamine forming)
   5 H+ + Nitrite + 2 Ferredoxin (reduced form 4:2) => H2O + 2 Ferredoxin (oxidized form 4:2) + Hydroxylamine  (cytosol)
   Genes: asrC [WP_011100608_1] and asrB [WP_011100609_1] and asrA [WP_011100610_1]

Folate biosynthesis
1. PABB, EC 2.6.1.85
   Chorismate + Ammonium => 4-amino-4-deoxychorismate + H2O  (cytosol)

Phenylalanine metabolism
1. Phenylacetyl-CoA oxygenase/reductase
   H2 + O2 + Phenylacetyl-CoA => 1,2-Dihydroxy-1,2-dihydrophenylacetyl-CoA  (cytosol)

Propanoate metabolism
1. Propionyl-CoA carboxylase, EC 6.4.1.3
   ATP + Bicarbonate + Propanoyl-CoA => ADP + H+ + (S)-Methylmalonyl-CoA + Phosphate  (cytosol)

Alanine, aspartate and glutamate metabolism
1. Serine-pyruvate aminotransferase, EC 2.6.1.51
   Pyruvate + L-Serine <=> L-Alanine + Hydroxypyruvate  (cytosol)
   Genes: CTC_RS03470 [WP_011098965_1]

Glycine, serine, alanine, and threonine metabolism
1. L-allo-Threonine Aldolase, EC 4.1.2.5
   L-Allo-threonine => Acetaldehyde + Glycine  (cytosol)
   Genes: ltaE [WP_011099284_1]
2. Threonine aldolase, EC 4.1.2.5
   L-Threonine => Acetaldehyde + Glycine  (cytosol)
   Genes: ltaE [WP_011099284_1]

Tryptophan metabolism
1. Tryptophan transaminase, EC 2.6.1.27
   2-Oxoglutarate + L-Tryptophan <=> L-Glutamate + Indolepyruvate  (cytosol)
   Genes: pdxR [WP_011098955_1] or nikB [WP_011099600_1]

Aminosugar metabolism
1. UDP-N-acetyl-D-glucosamine 2-epimerase (Hydrolysis), EC 5.1.3.7
   H2O + UDP-N-acetyl-D-glucosamine => N-Acetyl-D-mannosamine + H+ + UDP  (cytosol)
   Genes: wecB [WP_035110968_1]